MapMan bin: Protein modification > lipidation > Cys-linked prenylation > farnesyl-L-cysteine lyase (FLCY)
Species: Lolium perenne
Database: MapMan bin assignment (PLAZA 5.0)
Identifier: 18.3.2.2
Parent bin: Protein modification > lipidation > Cys-linked prenylation

Genes assigned to this bin (2):
- V3.Lp_chr4_0G14952
- V3.Lp_chr5_0G17388
